A KEGG organism pathway
Organism: Aotus nancymaae (Ma's night monkey) (Eukaryotes > Animals > Mammals > Primates)
Derived from the reference map by orthology, which does not show that the pathway is active here.

[Genes]
  DAG1 (105727696): dystroglycan 1 [K06265]
  TFRC (105722533): transferrin receptor [K06503]
  LAMP1 (105729764): (RefSeq) lysosome-associated membrane glycoprotein 1 [K06528]
  LAMP2 (105733241): (RefSeq) lysosome-associated membrane glycoprotein 2 isoform X1 [K06528]
  105706215: CD209 antigen-like protein 2 isoform X1 [K06563]
  135276802: CD209 antigen isoform X1 [K06563]
  NRP2 (105712842): (RefSeq) neuropilin-2 isoform X3 [K06819]
  MYH10 (105720842): myosin heavy chain 9/10/11/14 [K10352]
  MYH14 (105724195): myosin heavy chain 9/10/11/14 [K10352]
  MYH9 (105733756): myosin heavy chain 9/10/11/14 [K10352]
  MYH11 (105734558): myosin heavy chain 9/10/11/14 [K10352]
  PCDH9 (105710488): protocadherin delta 1 [K16498]
  PCDH20 (105710500): protocadherin delta 1 [K16498]
  PCDH7 (105721219): protocadherin delta 1 [K16498]
  PCDH1 (105723966): protocadherin delta 1 [K16498]
  PCDH11X (105725518): protocadherin delta 1 [K16498]

The pathway described above: Virion - Lassa virus and SFTS virus - Aotus nancymaae (Ma's night monkey)
KEGG pathway anan03273
Class: Genetic Information Processing > Information processing in viruses
